# Novobiocin biosynthesis - Simiduia litorea
KEGG pathway slio00401
Organism: Simiduia litorea (Prokaryotes > Bacteria > other Gammaproteobacteria > Simiduia)
Genes are placed on KEGG's reference pathway by orthology. The organism may not use every step.
Only part of this genome's gene assignments is listed here.
Class: Metabolism > Biosynthesis of other secondary metabolites

## Reactions
L-Tyrosine <=> 3-(4-Hydroxyphenyl)pyruvate. L-Tyrosine + 2-Oxoglutarate <=> 3-(4-Hydroxyphenyl)pyruvate + L-Glutamate (R00734, EC 2.6.1.1, 2.6.1.9). Catalysed by aspartate aminotransferase: R50072_28420; histidinol-phosphate aminotransferase: hisC (R50072_27800).
Prephenate => 3-(4-Hydroxyphenyl)pyruvate. Prephenate + NAD+ <=> 3-(4-Hydroxyphenyl)pyruvate + CO2 + NADH + H+ (R01728, EC 1.3.1.12). Catalysed by cyclohexadieny/prephenate dehydrogenase / 3-phosphoshikimate 1-carboxyvinyltransferase: R50072_19310.
